A KEGG organism pathway
Organism: Methylocystis bryophila (Prokaryotes > Bacteria > Alphaproteobacteria > Methylocystis)
Projected from a reference pathway through KEGG orthologs, so not all of it need apply to this organism.

## Reaction sequence 1
Step 1: Acetyl-[acyl-carrier protein] + Malonyl-[acyl-carrier protein] => Acetoacetyl-[acp]. Acetyl-[acyl-carrier protein] + Malonyl-[acyl-carrier protein] <=> Acetoacetyl-[acp] + CO2 + Acyl-carrier protein (R04355, EC 2.3.1.179, 2.3.1.41). Catalysed by 3-oxoacyl-[acyl-carrier-protein] synthase I: B1812_12260; 3-oxoacyl-[acyl-carrier-protein] synthase II: B1812_14810.
Step 2: Acetoacetyl-[acp] <=> (3R)-3-Hydroxybutanoyl-[acyl-carrier protein]. (3R)-3-Hydroxybutanoyl-[acyl-carrier protein] + NADP+ <=> Acetoacetyl-[acp] + NADPH + H+ (R04533, EC 1.1.1.100). Catalysed by 3-oxoacyl-[acyl-carrier protein] reductase: B1812_02995, B1812_09290, B1812_18780, B1812_21470.
Step 3: (3R)-3-Hydroxybutanoyl-[acyl-carrier protein] <=> But-2-enoyl-[acyl-carrier protein]. (3R)-3-Hydroxybutanoyl-[acyl-carrier protein] <=> But-2-enoyl-[acyl-carrier protein] + H2O (R04428, EC 4.2.1.59). Catalysed by 3-hydroxyacyl-[acyl-carrier protein] dehydratase / trans-2-decenoyl-[acyl-carrier protein] isomerase: B1812_12255; 3-hydroxyacyl-[acyl-carrier-protein] dehydratase: B1812_20455.
Step 4: But-2-enoyl-[acyl-carrier protein] <=> Butyryl-[acp]. Butyryl-[acp] + NAD+ <=> But-2-enoyl-[acyl-carrier protein] + NADH + H+ (R04429, EC 1.3.1.9). Catalysed by enoyl-[acyl-carrier protein] reductase I: B1812_06235, B1812_12265. Alternatively: Butyryl-[acp] + NADP+ <=> But-2-enoyl-[acyl-carrier protein] + NADPH + H+ (R04430, EC 1.3.1.10). Catalysed by enoyl-[acyl-carrier protein] reductase I: B1812_06235, B1812_12265.
Step 5: Butyryl-[acp] + Malonyl-[acyl-carrier protein] => 3-Oxohexanoyl-[acp]. Butyryl-[acp] + Malonyl-[acyl-carrier protein] <=> 3-Oxohexanoyl-[acp] + CO2 + Acyl-carrier protein (R04952, EC 2.3.1.179, 2.3.1.41). Catalysed by 3-oxoacyl-[acyl-carrier-protein] synthase I: B1812_12260; 3-oxoacyl-[acyl-carrier-protein] synthase II: B1812_14810.
Step 6: 3-Oxohexanoyl-[acp] <=> (3R)-3-Hydroxyhexanoyl-[acyl-carrier protein]. (3R)-3-Hydroxyhexanoyl-[acyl-carrier protein] + NADP+ <=> 3-Oxohexanoyl-[acp] + NADPH + H+ (R04953, EC 1.1.1.100). Catalysed by 3-oxoacyl-[acyl-carrier protein] reductase: B1812_02995, B1812_09290, B1812_18780, B1812_21470.
Step 7: (3R)-3-Hydroxyhexanoyl-[acyl-carrier protein] <=> trans-Hex-2-enoyl-[acp]. (3R)-3-Hydroxyhexanoyl-[acyl-carrier protein] <=> trans-Hex-2-enoyl-[acp] + H2O (R04954, EC 4.2.1.59). Catalysed by 3-hydroxyacyl-[acyl-carrier protein] dehydratase / trans-2-decenoyl-[acyl-carrier protein] isomerase: B1812_12255; 3-hydroxyacyl-[acyl-carrier-protein] dehydratase: B1812_20455.
Step 8: trans-Hex-2-enoyl-[acp] <=> Hexanoyl-[acp]. Hexanoyl-[acp] + NAD+ <=> trans-Hex-2-enoyl-[acp] + NADH + H+ (R04955, EC 1.3.1.9). Catalysed by enoyl-[acyl-carrier protein] reductase I: B1812_06235, B1812_12265. Alternatively: Hexanoyl-[acp] + NADP+ <=> trans-Hex-2-enoyl-[acp] + NADPH + H+ (R04956, EC 1.3.1.10). Catalysed by enoyl-[acyl-carrier protein] reductase I: B1812_06235, B1812_12265.
Step 9: Hexanoyl-[acp] + Malonyl-[acyl-carrier protein] => 3-Oxooctanoyl-[acp]. Hexanoyl-[acp] + Malonyl-[acyl-carrier protein] <=> 3-Oxooctanoyl-[acp] + CO2 + Acyl-carrier protein (R04957, EC 2.3.1.179, 2.3.1.41). Catalysed by 3-oxoacyl-[acyl-carrier-protein] synthase I: B1812_12260; 3-oxoacyl-[acyl-carrier-protein] synthase II: B1812_14810.
Step 10: 3-Oxooctanoyl-[acp] <=> (3R)-3-Hydroxyoctanoyl-[acyl-carrier protein]. (3R)-3-Hydroxyoctanoyl-[acyl-carrier protein] + NADP+ <=> 3-Oxooctanoyl-[acp] + NADPH + H+ (R04536, EC 1.1.1.100). Catalysed by 3-oxoacyl-[acyl-carrier protein] reductase: B1812_02995, B1812_09290, B1812_18780, B1812_21470.
Step 11: (3R)-3-Hydroxyoctanoyl-[acyl-carrier protein] <=> trans-Oct-2-enoyl-[acp]. (3R)-3-Hydroxyoctanoyl-[acyl-carrier protein] <=> trans-Oct-2-enoyl-[acp] + H2O (R04537, EC 4.2.1.59). Catalysed by 3-hydroxyacyl-[acyl-carrier protein] dehydratase / trans-2-decenoyl-[acyl-carrier protein] isomerase: B1812_12255; 3-hydroxyacyl-[acyl-carrier-protein] dehydratase: B1812_20455.
Step 12: trans-Oct-2-enoyl-[acp] <=> Octanoyl-[acp]. Octanoyl-[acp] + NAD+ <=> trans-Oct-2-enoyl-[acp] + NADH + H+ (R04958, EC 1.3.1.9). Catalysed by enoyl-[acyl-carrier protein] reductase I: B1812_06235, B1812_12265. Alternatively: Octanoyl-[acp] + NADP+ <=> trans-Oct-2-enoyl-[acp] + NADPH + H+ (R04959, EC 1.3.1.10). Catalysed by enoyl-[acyl-carrier protein] reductase I: B1812_06235, B1812_12265.
Step 13: Octanoyl-[acp] + Malonyl-[acyl-carrier protein] => 3-Oxodecanoyl-[acp]. Octanoyl-[acp] + Malonyl-[acyl-carrier protein] <=> 3-Oxodecanoyl-[acp] + CO2 + Acyl-carrier protein (R04960, EC 2.3.1.179, 2.3.1.41). Catalysed by 3-oxoacyl-[acyl-carrier-protein] synthase I: B1812_12260; 3-oxoacyl-[acyl-carrier-protein] synthase II: B1812_14810.
Step 14: 3-Oxodecanoyl-[acp] <=> (3R)-3-Hydroxydecanoyl-[acyl-carrier protein]. (3R)-3-Hydroxydecanoyl-[acyl-carrier protein] + NADP+ <=> 3-Oxodecanoyl-[acp] + NADPH (R04534, EC 1.1.1.100). Catalysed by 3-oxoacyl-[acyl-carrier protein] reductase: B1812_02995, B1812_09290, B1812_18780, B1812_21470.
Step 15: (3R)-3-Hydroxydecanoyl-[acyl-carrier protein] <=> trans-Dec-2-enoyl-[acp]. (3R)-3-Hydroxydecanoyl-[acyl-carrier protein] <=> trans-Dec-2-enoyl-[acp] + H2O (R04535, EC 4.2.1.59). Catalysed by 3-hydroxyacyl-[acyl-carrier protein] dehydratase / trans-2-decenoyl-[acyl-carrier protein] isomerase: B1812_12255; 3-hydroxyacyl-[acyl-carrier-protein] dehydratase: B1812_20455.
Step 16: trans-Dec-2-enoyl-[acp] <=> Decanoyl-[acp]. Decanoyl-[acp] + NAD+ <=> trans-Dec-2-enoyl-[acp] + NADH + H+ (R04961, EC 1.3.1.9). Catalysed by enoyl-[acyl-carrier protein] reductase I: B1812_06235, B1812_12265. Alternatively: Decanoyl-[acp] + NADP+ <=> trans-Dec-2-enoyl-[acp] + NADPH + H+ (R04962, EC 1.3.1.10). Catalysed by enoyl-[acyl-carrier protein] reductase I: B1812_06235, B1812_12265.
Step 17: Decanoyl-[acp] + Malonyl-[acyl-carrier protein] => 3-Oxododecanoyl-[acp]. Decanoyl-[acp] + Malonyl-[acyl-carrier protein] <=> 3-Oxododecanoyl-[acp] + CO2 + Acyl-carrier protein (R04963, EC 2.3.1.179, 2.3.1.41). Catalysed by 3-oxoacyl-[acyl-carrier-protein] synthase I: B1812_12260; 3-oxoacyl-[acyl-carrier-protein] synthase II: B1812_14810.
Step 18: 3-Oxododecanoyl-[acp] <=> (3R)-3-Hydroxydodecanoyl-[acyl-carrier protein]. (3R)-3-Hydroxydodecanoyl-[acyl-carrier protein] + NADP+ <=> 3-Oxododecanoyl-[acp] + NADPH + H+ (R04964, EC 1.1.1.100). Catalysed by 3-oxoacyl-[acyl-carrier protein] reductase: B1812_02995, B1812_09290, B1812_18780, B1812_21470.
Step 19: (3R)-3-Hydroxydodecanoyl-[acyl-carrier protein] <=> trans-Dodec-2-enoyl-[acp]. (3R)-3-Hydroxydodecanoyl-[acyl-carrier protein] <=> trans-Dodec-2-enoyl-[acp] + H2O (R04965, EC 4.2.1.59). Catalysed by 3-hydroxyacyl-[acyl-carrier protein] dehydratase / trans-2-decenoyl-[acyl-carrier protein] isomerase: B1812_12255; 3-hydroxyacyl-[acyl-carrier-protein] dehydratase: B1812_20455.
Step 20: trans-Dodec-2-enoyl-[acp] <=> Dodecanoyl-[acyl-carrier protein]. Dodecanoyl-[acyl-carrier protein] + NAD+ <=> trans-Dodec-2-enoyl-[acp] + NADH + H+ (R04724, EC 1.3.1.9). Catalysed by enoyl-[acyl-carrier protein] reductase I: B1812_06235, B1812_12265. Alternatively: Dodecanoyl-[acyl-carrier protein] + NADP+ <=> trans-Dodec-2-enoyl-[acp] + NADPH + H+ (R04725, EC 1.3.1.10). Catalysed by enoyl-[acyl-carrier protein] reductase I: B1812_06235, B1812_12265.
Step 21: Dodecanoyl-[acyl-carrier protein] + Malonyl-[acyl-carrier protein] => 3-Oxotetradecanoyl-[acp]. Dodecanoyl-[acyl-carrier protein] + Malonyl-[acyl-carrier protein] <=> 3-Oxotetradecanoyl-[acp] + CO2 + Acyl-carrier protein (R04726, EC 2.3.1.179, 2.3.1.41). Catalysed by 3-oxoacyl-[acyl-carrier-protein] synthase I: B1812_12260; 3-oxoacyl-[acyl-carrier-protein] synthase II: B1812_14810.
Step 22: 3-Oxotetradecanoyl-[acp] <=> (3R)-3-Hydroxytetradecanoyl-[acyl-carrier protein]. (3R)-3-Hydroxytetradecanoyl-[acyl-carrier protein] + NADP+ <=> 3-Oxotetradecanoyl-[acp] + NADPH + H+ (R04566, EC 1.1.1.100). Catalysed by 3-oxoacyl-[acyl-carrier protein] reductase: B1812_02995, B1812_09290, B1812_18780, B1812_21470.
Step 23: (3R)-3-Hydroxytetradecanoyl-[acyl-carrier protein] <=> trans-Tetradec-2-enoyl-[acp]. (3R)-3-Hydroxytetradecanoyl-[acyl-carrier protein] <=> trans-Tetradec-2-enoyl-[acp] + H2O (R04568, EC 4.2.1.59). Catalysed by 3-hydroxyacyl-[acyl-carrier protein] dehydratase / trans-2-decenoyl-[acyl-carrier protein] isomerase: B1812_12255; 3-hydroxyacyl-[acyl-carrier-protein] dehydratase: B1812_20455.
Step 24: trans-Tetradec-2-enoyl-[acp] <=> Tetradecanoyl-[acp]. Tetradecanoyl-[acp] + NAD+ <=> trans-Tetradec-2-enoyl-[acp] + NADH + H+ (R04966, EC 1.3.1.9). Catalysed by enoyl-[acyl-carrier protein] reductase I: B1812_06235, B1812_12265. Alternatively: Tetradecanoyl-[acp] + NADP+ <=> trans-Tetradec-2-enoyl-[acp] + NADPH + H+ (R04967, EC 1.3.1.10). Catalysed by enoyl-[acyl-carrier protein] reductase I: B1812_06235, B1812_12265.
Step 25: Tetradecanoyl-[acp] + Malonyl-[acyl-carrier protein] => 3-Oxohexadecanoyl-[acp]. Tetradecanoyl-[acp] + Malonyl-[acyl-carrier protein] <=> 3-Oxohexadecanoyl-[acp] + CO2 + Acyl-carrier protein (R04968, EC 2.3.1.179, 2.3.1.41). Catalysed by 3-oxoacyl-[acyl-carrier-protein] synthase I: B1812_12260; 3-oxoacyl-[acyl-carrier-protein] synthase II: B1812_14810.
Step 26: 3-Oxohexadecanoyl-[acp] <=> (3R)-3-Hydroxypalmitoyl-[acyl-carrier protein]. (3R)-3-Hydroxypalmitoyl-[acyl-carrier protein] + NADP+ <=> 3-Oxohexadecanoyl-[acp] + NADPH + H+ (R04543, EC 1.1.1.100). Catalysed by 3-oxoacyl-[acyl-carrier protein] reductase: B1812_02995, B1812_09290, B1812_18780, B1812_21470.
Step 27: (3R)-3-Hydroxypalmitoyl-[acyl-carrier protein] <=> trans-Hexadec-2-enoyl-[acp]. (3R)-3-Hydroxypalmitoyl-[acyl-carrier protein] <=> trans-Hexadec-2-enoyl-[acp] + H2O (R04544, EC 4.2.1.59). Catalysed by 3-hydroxyacyl-[acyl-carrier protein] dehydratase / trans-2-decenoyl-[acyl-carrier protein] isomerase: B1812_12255; 3-hydroxyacyl-[acyl-carrier-protein] dehydratase: B1812_20455.
Step 28: trans-Hexadec-2-enoyl-[acp] <=> Hexadecanoyl-[acp]. Hexadecanoyl-[acp] + NAD+ <=> trans-Hexadec-2-enoyl-[acp] + NADH + H+ (R04969, EC 1.3.1.9). Catalysed by enoyl-[acyl-carrier protein] reductase I: B1812_06235, B1812_12265. Alternatively: Hexadecanoyl-[acp] + NADP+ <=> trans-Hexadec-2-enoyl-[acp] + NADPH + H+ (R04970, EC 1.3.1.10). Catalysed by enoyl-[acyl-carrier protein] reductase I: B1812_06235, B1812_12265.

## Reaction sequence 2 (genes listed for only part of it)
Step 1: Acetyl-CoA <=> Malonyl-CoA. ATP + Acetyl-CoA + HCO3- <=> ADP + Orthophosphate + Malonyl-CoA (R00742, EC 6.4.1.2). Catalysed by acetyl-CoA carboxylase, biotin carboxylase subunit: B1812_04050; acetyl-CoA carboxylase carboxyl transferase subunit alpha: B1812_16160; acetyl-CoA carboxylase carboxyl transferase subunit beta: B1812_11145; acetyl-CoA carboxylase biotin carboxyl carrier protein: B1812_04055.
Step 2: Malonyl-CoA => Malonyl-[acyl-carrier protein]. Malonyl-CoA + Acyl-carrier protein <=> CoA + Malonyl-[acyl-carrier protein] (R01626, EC 2.3.1.39). Catalysed by [acyl-carrier-protein] S-malonyltransferase: B1812_08685.
Step 3: From the substrate of step 1: Acetyl-CoA => Acetyl-[acyl-carrier protein]. Reaction R01624. No gene is listed for this step.
Step 4: Acetyl-[acyl-carrier protein] + Malonyl-[acyl-carrier protein] => Acetoacetyl-[acp]. Reaction R04355 (B1812_12260, B1812_14810), as in step 1 of reaction sequence 1.
* Alternative to steps 3-4: Acetyl-CoA + Malonyl-[acyl-carrier protein] => Acetoacetyl-[acp]. Acetyl-CoA + Malonyl-[acyl-carrier protein] <=> Acetoacetyl-[acp] + CoA + CO2 (R10707, EC 2.3.1.180). Catalysed by 3-oxoacyl-[acyl-carrier-protein] synthase III: B1812_13945, B1812_15715.

## Further reactions
* Hexadecanoic acid => Palmitoyl-CoA. ATP + Hexadecanoic acid + CoA <=> AMP + Palmitoyl-CoA + Diphosphate (R01280, EC 6.2.1.3). Catalysed by long-chain-fatty-acid---CoA ligase: B1812_03800, B1812_14705.
* Acyl-[acyl-carrier protein] + Malonyl-[acyl-carrier protein] => 3-Oxoacyl-[acyl-carrier protein]. Acyl-[acyl-carrier protein] + Malonyl-[acyl-carrier protein] <=> 3-Oxoacyl-[acyl-carrier protein] + CO2 + Acyl-carrier protein (R02768, EC 2.3.1.179, 2.3.1.41). Catalysed by 3-oxoacyl-[acyl-carrier-protein] synthase I: B1812_12260; 3-oxoacyl-[acyl-carrier-protein] synthase II: B1812_14810.
* 3-Oxoacyl-[acyl-carrier protein] <=> (3R)-3-Hydroxyacyl-[acyl-carrier protein]. (3R)-3-Hydroxyacyl-[acyl-carrier protein] + NADP+ <=> 3-Oxoacyl-[acyl-carrier protein] + NADPH + H+ (R02767, EC 1.1.1.100). Catalysed by 3-oxoacyl-[acyl-carrier protein] reductase: B1812_02995, B1812_09290, B1812_18780, B1812_21470.
* (3R)-3-Hydroxyacyl-[acyl-carrier protein] <=> trans-2,3-Dehydroacyl-[acyl-carrier protein]. (3R)-3-Hydroxyacyl-[acyl-carrier protein] <=> trans-2,3-Dehydroacyl-[acyl-carrier protein] + H2O (R10208, EC 4.2.1.59). Catalysed by 3-hydroxyacyl-[acyl-carrier protein] dehydratase / trans-2-decenoyl-[acyl-carrier protein] isomerase: B1812_12255; 3-hydroxyacyl-[acyl-carrier-protein] dehydratase: B1812_20455.
* trans-2,3-Dehydroacyl-[acyl-carrier protein] <=> Acyl-[acyl-carrier protein]. Acyl-[acyl-carrier protein] + NAD+ <=> trans-2,3-Dehydroacyl-[acyl-carrier protein] + NADH + H+ (R01403, EC 1.3.1.9). Catalysed by enoyl-[acyl-carrier protein] reductase I: B1812_06235, B1812_12265.
* trans-2,3-Dehydroacyl-[acyl-carrier protein] <=> Acyl-[acyl-carrier protein]. Acyl-[acyl-carrier protein] + NADP+ <=> trans-2,3-Dehydroacyl-[acyl-carrier protein] + NADPH + H+ (R01404, EC 1.3.1.10). Catalysed by enoyl-[acyl-carrier protein] reductase I: B1812_06235, B1812_12265.
* Hexadecanoyl-[acp] + Malonyl-[acyl-carrier protein] => 3-Oxostearoyl-[acp]. Hexadecanoyl-[acp] + Malonyl-[acyl-carrier protein] <=> 3-Oxostearoyl-[acp] + Acyl-carrier protein + CO2 (R07762, EC 2.3.1.179, 2.3.1.41). Catalysed by 3-oxoacyl-[acyl-carrier-protein] synthase I: B1812_12260; 3-oxoacyl-[acyl-carrier-protein] synthase II: B1812_14810.
* 3-Oxostearoyl-[acp] <=> (3R)-3-Hydroxyoctadecanoyl-[acyl-carrier protein]. 3-Oxostearoyl-[acp] + NADPH + H+ <=> (3R)-3-Hydroxyoctadecanoyl-[acyl-carrier protein] + NADP+ (R07763, EC 1.1.1.100). Catalysed by 3-oxoacyl-[acyl-carrier protein] reductase: B1812_02995, B1812_09290, B1812_18780, B1812_21470.
* (3R)-3-Hydroxyoctadecanoyl-[acyl-carrier protein] <=> (2E)-Octadecenoyl-[acp]. (3R)-3-Hydroxyoctadecanoyl-[acyl-carrier protein] <=> (2E)-Octadecenoyl-[acp] + H2O (R07764, EC 2.3.1.-, 4.2.1.-). Catalysed by 3-hydroxyacyl-[acyl-carrier-protein] dehydratase: B1812_20455.
* (2E)-Octadecenoyl-[acp] <=> Octadecanoyl-[acyl-carrier protein]. (2E)-Octadecenoyl-[acp] + NADH + H+ <=> Octadecanoyl-[acyl-carrier protein] + NAD+ (R07765, EC 1.3.1.9). Catalysed by enoyl-[acyl-carrier protein] reductase I: B1812_06235, B1812_12265.
* trans-Dec-2-enoyl-[acp] <=> cis-Dec-3-enoyl-[acp] (R07639, EC 5.3.3.14). Catalysed by 3-hydroxyacyl-[acyl-carrier protein] dehydratase / trans-2-decenoyl-[acyl-carrier protein] isomerase: B1812_12255.
* Long-chain fatty acid => Long-chain acyl-CoA. ATP + Long-chain fatty acid + CoA <=> AMP + Diphosphate + Long-chain acyl-CoA (R00390, EC 6.2.1.3). Catalysed by long-chain-fatty-acid---CoA ligase: B1812_03800, B1812_14705.

## Other genes on the map
* B1812_09695: phosphopantetheine-binding protein [K02078]
* B1812_14815: acyl carrier protein [K02078]

This pathway is Fatty acid biosynthesis - Methylocystis bryophila.
KEGG pathway mbry00061
Class: Metabolism > Lipid metabolism

## Modules complete in this genome
* beta-Oxidation, acyl-CoA synthesis (M00086)
* Fatty acid biosynthesis, initiation (M00082)
* Fatty acid biosynthesis, elongation (M00083)
